Lysine biosynthesis in Occultella kanbiaonis HY044

Genome GCF_009708215.1 (Actinomycetota); 11 of 12 orthologous groups present.

- MetL1, Aspartate kinase (COG0527; EC 2.7.2.4): GKS42_RS21990 (WP_154795764.1, 423 aa)
- Asd, Aspartate-semialdehyde dehydrogenase (COG0136; EC 1.2.1.11): GKS42_RS21985 (WP_154795763.1, 344 aa)
- DapA, 4-hydroxy-tetrahydrodipicolinate synthase (COG0329; EC 4.3.3.7): GKS42_RS01865 (WP_154792297.1, 329 aa), GKS42_RS02980 (WP_154792499.1, 302 aa), GKS42_RS03000 (WP_210769298.1, 309 aa), GKS42_RS03135 (WP_154792523.1, 316 aa), GKS42_RS03370 (WP_168217738.1, 324 aa), GKS42_RS09450 (WP_154793595.1, 304 aa), GKS42_RS10485 (WP_154793770.1, 318 aa), GKS42_RS10625 (WP_154793793.1, 340 aa), GKS42_RS21270 (WP_154795643.1, 304 aa)
- DapB, 4-hydroxy-tetrahydrodipicolinate reductase (COG0289; EC 1.17.1.8): GKS42_RS09390 (WP_154793584.1, 259 aa)
- DapD, Tetrahydrodipicolinate N-succinyltransferase (COG2171; EC 2.3.1.117): GKS42_RS19105 (WP_154795268.1, 324 aa)
- AbgB, N-acetyldiaminopimelate deacetylase (COG1473; EC 3.5.1.47): GKS42_RS03065 (WP_154792512.1, 414 aa), GKS42_RS06175 (WP_154793046.1, 414 aa), GKS42_RS23180 (WP_154795972.1, 442 aa)
- DapF, Diaminopimelate epimerase (COG0253; EC 5.1.1.7): GKS42_RS09690 (WP_154793636.1, 314 aa)
- LysA, Diaminopimelate decarboxylase (COG0019; EC 4.1.1.20): GKS42_RS18330 (WP_232847735.1, 447 aa)
- ARO8, 2-aminoadipate aminotransferase (COG1167; EC 2.6.1.39): GKS42_RS10165 (WP_154793715.1, 365 aa), GKS42_RS23135 (WP_154795963.1, 477 aa), GKS42_RS25830 (WP_232848146.1, 410 aa)
- LysX, LysW-2-aminoadipate ligase (COG0189; EC 6.3.2.43): GKS42_RS03570 (WP_154792598.1, 396 aa), GKS42_RS07880 (WP_154793325.1, 314 aa), GKS42_RS08575 (WP_154793441.1, 420 aa), GKS42_RS23185 (WP_154795973.1, 333 aa)
- Lys2b, 2-aminoadipate reductase (COG3320; EC 1.2.1.31): GKS42_RS00270 (WP_232847861.1, 755 aa), GKS42_RS08160 (WP_154793370.1, 356 aa)
Not found in this genome: Saccharopine reductase (COG1748)
